L-tryptophan biosynthesis in Pontibacter lucknowensis

Class: Amino-acid biosynthesis. Proteins placed by automatic annotation (unreviewed entries).

Sub-pathway: L-tryptophan from chorismate
Step 2 of 5: anthranilate phosphoribosyltransferase (EC 2.4.2.18). Genes: trpD (SAMN05421545_1682, A0A1N6WPR3)
  N-(5-phospho-beta-D-ribosyl)anthranilate + diphosphate = 5-phospho-alpha-D-ribose 1-diphosphate + anthranilate [RHEA:11768]
Step 3 of 5: phosphoribosylanthranilate isomerase (EC 5.3.1.24). Genes: trpF (SAMN05421545_1684, A0A1N6WPT5)
  N-(5-phospho-beta-D-ribosyl)anthranilate = 1-(2-carboxyphenylamino)-1-deoxy-D-ribulose 5-phosphate [RHEA:21540]
Step 4 of 5: indole-3-glycerol-phosphate synthase (EC 4.1.1.48). Genes: trpC (SAMN05421545_1683, A0A1N6WPI3)
  1-(2-carboxyphenylamino)-1-deoxy-D-ribulose 5-phosphate + H(+) = (1S,2R)-1-C-(indol-3-yl)glycerol 3-phosphate + CO2 + H2O [RHEA:23476]
Step 5 of 5: tryptophan synthase (EC 4.2.1.20). Genes: trpB (SAMN05421545_1685, A0A1N6WPT2), trpA (SAMN05421545_1686, A0A1N6WQ13)
  (1S,2R)-1-C-(indol-3-yl)glycerol 3-phosphate + L-serine = D-glyceraldehyde 3-phosphate + L-tryptophan + H2O [RHEA:10532]

Not placed at a step:
Other members. Genes: SAMN05421545_1667 (A0A1N6WNY1)
